Protoheme biosynthesis in Sphingomonas sabuli

Class: Porphyrin-containing compound metabolism. Proteins placed by automatic annotation (unreviewed entries).

Sub-pathway: protoheme from protoporphyrin-IX
Step 1 of 1: protoporphyrin ferrochelatase (EC 4.98.1.1); coproporphyrin ferrochelatase (EC 4.99.1.9). Genes: hemH (H8M03_10435, A0A7G9L1C2)
  heme b + 2 H(+) = protoporphyrin IX + Fe(2+) [RHEA:22584]
  Fe-coproporphyrin III + 2 H(+) = coproporphyrin III + Fe(2+) [RHEA:49572]
